A KEGG organism pathway
Organism: Clostridium novyi (Prokaryotes > Bacteria > Clostridia > Clostridium)
Derived from the reference map by orthology, which does not show that the pathway is active here.

## Genes
NT01CX_0540: Probable undecaprenyl-phosphate N-acetylglucosaminyl 1-phosphatetransferase [K02851; EC 2.7.8.33, 2.7.8.35]

The pathway described above: O-Antigen repeat unit biosynthesis - Clostridium novyi
KEGG pathway cno00542
Class: Metabolism > Glycan biosynthesis and metabolism

O-antigen is a repetitive glycan polymer synthesized as the most variable part in the lipopolysaccharide (LPS) biosynthesis (map00541). Structural diversity of O-antigen repeat units results from genetic diversity as summarized here for completely sequenced Escherichia coli genomes, many of which are for pathogenic strains.
